Lipopolysaccharide Biosynthesis / Recycling in Nitrososphaera viennensis EN76
Subsystem of KBase model GCF_000698785.1, a genome-scale metabolic model of Nitrososphaera viennensis EN76. It holds 10 reactions.
The model file names no subsystems; reactions are grouped by the subsystem or pathway that their identifiers have in BiGG, VMH, KEGG or MetaCyc, so a group may be only a fragment of its pathway.

1. LPS heptose kinase I (LPS core synthesis)
   ATP + heptosyl-heptosyl-kdo2-lipidA -> ADP + 4 H+ + phospho-heptosyl-heptosyl-kdo2-lipidA  (cytosol)

2. heptosyltransferase III (LPS core synthesis)
   ADP-L-glycero-D-manno-heptose + phospho-heptosyl-heptosyl-kdo2-lipidA -> ADP + heptosyl-phospho-heptosyl-heptosyl-kdo2-lipidA  (cytosol)

3. LPS heptose kinase II (LPS core synthesis)
   ATP + heptosyl-phospho-heptosyl-heptosyl-kdo2-lipidA -> ADP + H+ + phospho-heptosyl-phospho-heptosyl-heptosyl-kdo2-lipidA  (cytosol)

4. 3-deoxy-D-manno-octulosonic acid transferase III (LPS core biosynthesis)
   CMP-KDO + phospho-heptosyl-phospho-heptosyl-heptosyl-kdo2-lipidA -> CMP + H+ + kdo-phospho-heptosyl-phospho-heptosyl-heptosyl-kdo2-lipidA  (cytosol)

5. rhamnosyltransferase I (LPS core biosynthesis)
   4 H+ + dTDP-rhamnose + kdo-phospho-heptosyl-phospho-heptosyl-heptosyl-kdo2-lipidA -> dTDP + inner core oligosaccharide lipid A  (cytosol)

6. glucosyltransferase I (LPS core synthesis)
   UDP-glucose + inner core oligosaccharide lipid A -> UDP + 4 H+ + glucosyl-inner core oligosaccharide lipid A  (cytosol)

7. galactosyltransferase I (LPS core synthesis)
   UDP-glucose + glucosyl-inner core oligosaccharide lipid A -> UDP + galactosyl-glucosyl-inner core oligosaccharide lipid A  (cytosol)

8. glucosyltransferase II (LPS core synthesis)
   UDP-glucose + galactosyl-glucosyl-inner core oligosaccharide lipid A -> UDP + glucosyl-galactosyl-glucosyl-inner core oligosaccharide lipid A  (cytosol)

9. glucosyltransferase III (LPS core synthesis)
   UDP-glucose + glucosyl-galactosyl-glucosyl-inner core oligosaccharide lipid A -> UDP + glucosyl-glucosyl-galactosyl-glucosyl-inner core oligosaccharide lipid A  (cytosol)

10. heptosyltransferase IV (LPS core synthesis)
   ADP-L-glycero-D-manno-heptose + glucosyl-glucosyl-galactosyl-glucosyl-inner core oligosaccharide lipid A -> ADP + core oligosaccharide lipid A  (cytosol)